# Sulfur metabolism - Baudoinia panamericana
KEGG pathway bcom00920
Organism: Baudoinia panamericana (Eukaryotes > Fungi > Ascomycetes > Dothideomycetes)
Genes are placed on KEGG's reference pathway by orthology. The organism may not use every step.
Only part of this genome's gene assignments is listed here.
Class: Metabolism > Energy metabolism

[Assimilatory sulfate reduction, sulfate => H2S (module M00176, complete in this genome)]
(1) Sulfate <=> Adenylyl sulfate. ATP + Sulfate <=> Diphosphate + Adenylyl sulfate (R00529, EC 2.7.7.4). Catalysed by sulfate adenylyltransferase: BAUCODRAFT_22883.
(2) Adenylyl sulfate => 3'-Phosphoadenylyl sulfate. ATP + Adenylyl sulfate <=> ADP + 3'-Phosphoadenylyl sulfate (R00509, EC 2.7.1.25). Catalysed by adenylylsulfate kinase: BAUCODRAFT_128244.
(3) 3'-Phosphoadenylyl sulfate => Sulfite. Thioredoxin + 3'-Phosphoadenylyl sulfate <=> Thioredoxin disulfide + Sulfite + Adenosine 3',5'-bisphosphate (R02021, EC 1.8.4.8). Catalysed by phosphoadenosine phosphosulfate reductase: BAUCODRAFT_411186.
(4) Sulfite <=> Hydrogen sulfide. Hydrogen sulfide + 3 NADP+ + 3 H2O <=> Sulfite + 3 NADPH + 3 H+ (R00858, EC 1.8.1.2). Catalysed by sulfite reductase (NADPH) flavoprotein alpha-component: BAUCODRAFT_29943; sulfite reductase (NADPH) hemoprotein beta-component: BAUCODRAFT_302787.

[Further reactions]
- O-Acetyl-L-serine + Hydrogen sulfide => L-Cysteine. O-Acetyl-L-serine + Hydrogen sulfide <=> L-Cysteine + Acetate (R00897, EC 2.5.1.47). Catalysed by cysteine synthase: BAUCODRAFT_133092, BAUCODRAFT_577926; O-acetylhomoserine/O-acetylserine sulfhydrylase: BAUCODRAFT_70708.
- 3'-Phosphoadenylyl sulfate => Adenylyl sulfate. 3'-Phosphoadenylyl sulfate + H2O <=> Adenylyl sulfate + Orthophosphate (R00508, EC 3.1.3.7). Catalysed by 3'(2'), 5'-bisphosphate nucleotidase: BAUCODRAFT_63855.
- Sulfite => Sulfate. Sulfite + Oxygen + H2O <=> Sulfate + Hydrogen peroxide (R00533, EC 1.8.3.1). Catalysed by sulfite oxidase: BAUCODRAFT_170332, BAUCODRAFT_215892.
- O-Succinyl-L-homoserine + Hydrogen sulfide => Succinate + L-Homocysteine. O-Succinyl-L-homoserine + Hydrogen sulfide <=> L-Homocysteine + Succinate (R01288, EC 2.5.1.48). Catalysed by cystathionine gamma-synthase: BAUCODRAFT_21946, BAUCODRAFT_62936.
- Thiosulfate => Sulfite. Thiosulfate + Cyanide ion <=> Sulfite + Thiocyanate (R01931, EC 2.8.1.1). Catalysed by thiosulfate/3-mercaptopyruvate sulfurtransferase: BAUCODRAFT_35686.
- L-Homoserine => O-Succinyl-L-homoserine. Succinyl-CoA + L-Homoserine <=> CoA + O-Succinyl-L-homoserine (R01777, EC 2.3.1.46). Catalysed by homoserine O-acetyltransferase/O-succinyltransferase: BAUCODRAFT_31562.

[Modules complete in this genome]
- Assimilatory sulfate reduction, sulfate => H2S (M00176)
